Organism: Sphingomonas jeddahensis. Proteins placed by automatic annotation (unreviewed entries).

Sub-pathway: glutaryl-CoA from L-lysine
Step 6 of 6: dihydrolipoyllysine-residue succinyltransferase (EC 2.3.1.61). Genes: sucB (SPHI_26420, A0A1V2ERK1)
  N(6)-[(R)-dihydrolipoyl]-L-lysyl-[protein] + succinyl-CoA = N(6)-[(R)-S(8)-succinyldihydrolipoyl]-L-lysyl-[protein] + CoA [RHEA:15213]

Pathway: L-lysine degradation via saccharopine pathway (amino-acid degradation) in Sphingomonas jeddahensis.
